Cobalamin transport and metabolism - Aeromonas bestiarum
KEGG pathway abes04980
Organism: Aeromonas bestiarum (Prokaryotes > Bacteria > other Gammaproteobacteria > Aeromonas)
Derived from the reference map by orthology, which does not show that the pathway is active here.
Class: Organismal Systems > Digestive system

## Interactions and regulation (reference wiring, genes placed by orthology)
* Key: -> activation, -| inhibition, => induced expression, =| repressed expression, --- binding, -+- dissociation, ..> indirect effect, -/- lost interaction, ... state change.
* IU367_20975 [MMAB]/IU367_12805 [MMAB] -> Cob(II)alamin (binding/association)

## Genes
* IU367_20975: ATP--cob(I)alamin adenosyltransferase [K00798; EC 2.5.1.17]
* IU367_12805: cob(I)yrinic acid a,c-diamide adenosyltransferase [K00798; EC 2.5.1.17]
* metH (IU367_01790): methionine synthase [K00548; EC 2.1.1.13]
